RNA biosynthesis > transcriptional regulation > C2C2 transcription factor superfamily > GATA trancription factor families > transcription factor (A/B-GATA)
Hordeum vulgare, MapMan bin assignment (PLAZA 5.0)

Identifier: 15.5.1.3.1
Parent bin: RNA biosynthesis > transcriptional regulation > C2C2 transcription factor superfamily > GATA trancription factor families

Genes assigned to this bin (18):
- Horvu_MOREX_1H01G148800
- Horvu_MOREX_1H01G356100
- Horvu_MOREX_1H01G462900
- Horvu_MOREX_1H01G488600
- Horvu_MOREX_1H01G592800
- Horvu_MOREX_2H01G563700
- Horvu_MOREX_3H01G353600
- Horvu_MOREX_3H01G425400
- Horvu_MOREX_3H01G724200
- Horvu_MOREX_4H01G119100
- Horvu_MOREX_4H01G531200
- Horvu_MOREX_5H01G024300
- Horvu_MOREX_5H01G201600
- Horvu_MOREX_5H01G693100
- Horvu_MOREX_6H01G259800
- Horvu_MOREX_6H01G362400
- Horvu_MOREX_6H01G559300
- Horvu_MOREX_7H01G504300
